A KEGG organism pathway
Organism: Tessaracoccus lacteus (Prokaryotes > Bacteria > Actinomycetota > Tessaracoccus)
Derived from the reference map by orthology, which does not show that the pathway is active here.
Only part of this genome's gene assignments is listed here.

Reactions
- sn-Glycerol 3-phosphate <=> Glycerone phosphate. sn-Glycerol 3-phosphate + FAD <=> Glycerone phosphate + FADH2 (R00848, EC 1.1.5.3). Catalysed by glycerol-3-phosphate dehydrogenase subunit B: glpB (QH948_00750).
- CDP-diacylglycerol => Phosphatidylglycerophosphate. CDP-diacylglycerol + sn-Glycerol 3-phosphate <=> CMP + Phosphatidylglycerophosphate (R01801, EC 2.7.8.5). Catalysed by CDP-diacylglycerol---glycerol-3-phosphate 3-phosphatidyltransferase: pgsA (QH948_08490).

The pathway described above: Glycerophospholipid metabolism - Tessaracoccus lacteus
KEGG pathway tls00564
Class: Metabolism > Lipid metabolism
